# Lj0g3v0300749 targets

Organism: Lotus japonicus
Source: PlantRegMap
Method: promoter motif matches that lie in conserved elements or pass the FunTFBS conservation filter

Targets with a functional binding site (FunTFBS) (77):
Lj0g3v0048129, Lj0g3v0056329, Lj0g3v0064219, Lj0g3v0064329, Lj0g3v0072519, Lj0g3v0076249, Lj0g3v0122049, Lj0g3v0144969, Lj0g3v0161479, Lj0g3v0198689, Lj0g3v0203409, Lj0g3v0203919, Lj0g3v0222599, Lj0g3v0222609, Lj0g3v0238649, Lj0g3v0244229, Lj0g3v0325949, Lj0g3v0331149, Lj0g3v0356509, Lj1g3v0052140, Lj1g3v0606190, Lj1g3v0606200, Lj1g3v0948580, Lj1g3v1218940, Lj1g3v1708960,
Lj1g3v1733510, Lj1g3v1788140, Lj1g3v1931400, Lj1g3v1932730, Lj1g3v2379130, Lj1g3v3446440, Lj1g3v3477220, Lj1g3v3975680, Lj1g3v4578820, Lj1g3v4830130, Lj1g3v5035090, Lj2g3v0632060, Lj2g3v0635810, Lj2g3v0674840, Lj2g3v0919440, Lj2g3v0982520, Lj2g3v1105310, Lj2g3v1267190, Lj2g3v1277610, Lj2g3v1779760, Lj2g3v1861430, Lj2g3v2089740, Lj2g3v2183140, Lj2g3v2807690, Lj2g3v2879500,
Lj2g3v2926390, Lj3g3v0075780, Lj3g3v0618270, Lj3g3v0755260, Lj3g3v0966080, Lj3g3v2310020, Lj3g3v2317940, Lj3g3v2809690, Lj3g3v2809700, Lj3g3v2809710, Lj3g3v2809720, Lj3g3v2835370, Lj3g3v3639190, Lj4g3v0280780, Lj4g3v0630800, Lj4g3v0643980, Lj4g3v1221460, Lj4g3v1881140, Lj4g3v2312450, Lj4g3v2401110, Lj4g3v2573820, Lj5g3v0104760, Lj5g3v1015150, Lj5g3v1330840, Lj5g3v1949660,
Lj6g3v1690540, Lj6g3v2218690

Targets with a motif in a conserved element (332):
Lj0g3v0034399, Lj0g3v0055249, Lj0g3v0055259, Lj0g3v0056939, Lj0g3v0056949, Lj0g3v0056989, Lj0g3v0093669, Lj0g3v0096009, Lj0g3v0096019, Lj0g3v0097299, Lj0g3v0116199, Lj0g3v0126449, Lj0g3v0141069, Lj0g3v0141889, Lj0g3v0146209, Lj0g3v0157149, Lj0g3v0160629, Lj0g3v0162179, Lj0g3v0172029, Lj0g3v0198589, Lj0g3v0203309, Lj0g3v0206779, Lj0g3v0218219, Lj0g3v0226969, Lj0g3v0228699,
Lj0g3v0230279, Lj0g3v0230569, Lj0g3v0230579, Lj0g3v0236769, Lj0g3v0248749, Lj0g3v0250839, Lj0g3v0250849, Lj0g3v0274529, Lj0g3v0274869, Lj0g3v0276269, Lj0g3v0276769, Lj0g3v0280269, Lj0g3v0280849, Lj0g3v0288919, Lj0g3v0289519, Lj0g3v0289939, Lj0g3v0290109, Lj0g3v0290649, Lj0g3v0290909, Lj0g3v0291059, Lj0g3v0291949, Lj0g3v0292499, Lj0g3v0292959, Lj0g3v0292969, Lj0g3v0293459,
Lj0g3v0293709, Lj0g3v0293769, Lj0g3v0294259, Lj0g3v0294289, Lj0g3v0294689, Lj0g3v0295119, Lj0g3v0295859, Lj0g3v0295929, Lj0g3v0296149, Lj0g3v0296579, Lj0g3v0297339, Lj0g3v0297769, Lj0g3v0298269, Lj0g3v0298489, Lj0g3v0298599, Lj0g3v0298689, Lj0g3v0298859, Lj0g3v0299079, Lj0g3v0299769, Lj0g3v0300339, Lj0g3v0300419, Lj0g3v0301059, Lj0g3v0301989, Lj0g3v0302889, Lj0g3v0302959,
Lj0g3v0303419, Lj0g3v0303939, Lj0g3v0304019, Lj0g3v0304719, Lj0g3v0305289, Lj0g3v0305519, Lj0g3v0305739, Lj0g3v0305849, Lj0g3v0305979, Lj0g3v0306589, Lj0g3v0307079, Lj0g3v0307149, Lj0g3v0307339.2, Lj0g3v0307809, Lj0g3v0308439, Lj0g3v0308729, Lj0g3v0309429, Lj0g3v0309569, Lj0g3v0310899, Lj0g3v0311069, Lj0g3v0311599, Lj0g3v0311709, Lj0g3v0311719, Lj0g3v0311729, Lj0g3v0311869,
Lj0g3v0312069, Lj0g3v0312209, Lj0g3v0312249, Lj0g3v0312669, Lj0g3v0312789, Lj0g3v0313009, Lj0g3v0313259, Lj0g3v0313319, Lj0g3v0313829, Lj0g3v0314489, Lj0g3v0314499, Lj0g3v0314629, Lj0g3v0314789, Lj0g3v0314869, Lj0g3v0315879, Lj0g3v0316249, Lj0g3v0317969, Lj0g3v0318449, Lj0g3v0319189, Lj0g3v0319259, Lj0g3v0319299, Lj0g3v0319429, Lj0g3v0319669, Lj0g3v0319919, Lj0g3v0320139,
Lj0g3v0320229, Lj0g3v0320689, Lj0g3v0320909, Lj0g3v0321009, Lj0g3v0321109, Lj0g3v0321359, Lj0g3v0321619, Lj0g3v0321749, Lj0g3v0321849, Lj0g3v0322159, Lj0g3v0322259, Lj0g3v0322949, Lj0g3v0323119, Lj0g3v0323719, Lj0g3v0324199, Lj0g3v0324799, Lj0g3v0324809, Lj0g3v0324919, Lj0g3v0324949, Lj0g3v0325149, Lj0g3v0325399, Lj0g3v0325619, Lj0g3v0325979, Lj0g3v0326149, Lj0g3v0326209,
Lj0g3v0326229, Lj0g3v0326289, Lj0g3v0327119, Lj0g3v0327229, Lj0g3v0327469, Lj0g3v0327859, Lj0g3v0327919, Lj0g3v0328349, Lj0g3v0328469, Lj0g3v0328529, Lj0g3v0328799, Lj0g3v0328809, Lj0g3v0328989, Lj0g3v0328999, Lj0g3v0329309, Lj0g3v0329329, Lj0g3v0329709, Lj0g3v0329829, Lj0g3v0329839, Lj0g3v0330349, Lj0g3v0330909, Lj0g3v0331079, Lj0g3v0331419, Lj0g3v0331459, Lj0g3v0332059,
Lj0g3v0333519, Lj0g3v0333529, Lj0g3v0333819, Lj0g3v0333939, Lj0g3v0334649, Lj0g3v0334739, Lj0g3v0334749, Lj0g3v0335169, Lj0g3v0335239, Lj0g3v0335379, Lj0g3v0335729, Lj0g3v0335929, Lj0g3v0336339, Lj0g3v0337829, Lj0g3v0338359, Lj0g3v0338369, Lj0g3v0338819, Lj0g3v0339579, Lj0g3v0339729, Lj0g3v0339789, Lj0g3v0340219, Lj0g3v0340229, Lj0g3v0340799, Lj0g3v0340809, Lj0g3v0341439,
Lj0g3v0341999, Lj0g3v0342009, Lj0g3v0342799, Lj0g3v0342859, Lj0g3v0342869, Lj0g3v0343019, Lj0g3v0343439, Lj0g3v0343999, Lj0g3v0344009, Lj0g3v0344219, Lj0g3v0344389, Lj0g3v0344639, Lj0g3v0345179, Lj0g3v0345719, Lj0g3v0346119, Lj0g3v0346489, Lj0g3v0346499, Lj0g3v0346919, Lj0g3v0348789, Lj0g3v0349209, Lj0g3v0349399, Lj0g3v0349429, Lj0g3v0349779, Lj0g3v0349829, Lj0g3v0349879,
Lj0g3v0350489, Lj0g3v0350539, Lj0g3v0350959, Lj0g3v0351249, Lj0g3v0351259, Lj0g3v0351399, Lj0g3v0352529, Lj0g3v0353049, Lj0g3v0353639, Lj0g3v0353749, Lj0g3v0353869, Lj0g3v0354209, Lj0g3v0354499, Lj0g3v0354819, Lj0g3v0354919, Lj0g3v0355179, Lj0g3v0355869, Lj0g3v0356569, Lj0g3v0356579, Lj0g3v0356589, Lj0g3v0356649, Lj0g3v0356909, Lj0g3v0357389, Lj0g3v0357669, Lj0g3v0358279,
Lj0g3v0358839, Lj0g3v0358879, Lj0g3v0358889, Lj0g3v0359909, Lj0g3v0360029, Lj0g3v0360459, Lj0g3v0360469, Lj0g3v0360719, Lj0g3v0360889, Lj0g3v0360949, Lj0g3v0361109, Lj0g3v0361119, Lj0g3v0361849, Lj0g3v0362029, Lj0g3v0362259, Lj0g3v0362809, Lj0g3v0364129, Lj1g3v2072070, Lj1g3v2072080, Lj1g3v2112650, Lj1g3v2512610, Lj1g3v2776620, Lj1g3v2953430, Lj1g3v4528620, Lj1g3v4752480,
Lj1g3v5034900, Lj2g3v0561120, Lj2g3v0798830, Lj2g3v0934070, Lj2g3v0947350, Lj2g3v1014330, Lj2g3v1079570, Lj2g3v1203500, Lj2g3v1414980, Lj2g3v1705390, Lj2g3v1779750, Lj2g3v2002040, Lj2g3v2087820, Lj2g3v2234090, Lj2g3v2266460, Lj2g3v2702340, Lj2g3v3339750, Lj3g3v0015500, Lj3g3v0537460, Lj3g3v0839400, Lj3g3v1015390, Lj3g3v2318270, Lj3g3v2318280, Lj3g3v2443230, Lj3g3v2720280,
Lj3g3v2735050, Lj3g3v3235440, Lj3g3v3375710, Lj3g3v3639480, Lj3g3v3724460, Lj4g3v0472930, Lj4g3v0643650, Lj4g3v1273720, Lj4g3v1330370, Lj4g3v1440750, Lj4g3v1876810, Lj4g3v1876820, Lj4g3v1881980, Lj4g3v1933430, Lj4g3v2023930, Lj4g3v2023960, Lj4g3v2079370, Lj4g3v2215350, Lj4g3v2861670, Lj5g3v0552230, Lj5g3v0552250, Lj5g3v1415320, Lj5g3v1415330, Lj5g3v1697820, Lj5g3v2292550,
Lj6g3v0217090, Lj6g3v1177230, Lj6g3v1201190, Lj6g3v1451880, Lj6g3v1887600, Lj6g3v1918350, Lj6g3v2044600
